L-histidine biosynthesis in Arsenicibacter rosenii

Class: Amino-acid biosynthesis. Proteins placed by automatic annotation (unreviewed entries).

Sub-pathway: L-histidine from 5-phospho-alpha-D-ribose 1-diphosphate
Step 1 of 9: ATP phosphoribosyltransferase (EC 2.4.2.17). Genes: hisG (BLX24_00540, A0A1S2VPF2)
  1-(5-phospho-beta-D-ribosyl)-ATP + diphosphate = 5-phospho-alpha-D-ribose 1-diphosphate + ATP [RHEA:18473]
Step 3 of 9: phosphoribosyl-AMP cyclohydrolase (EC 3.5.4.19); phosphoribosyl-ATP diphosphatase (EC 3.6.1.31). Genes: hisI (BLX24_25350, A0A1S2VC68)
  1-(5-phospho-beta-D-ribosyl)-5'-AMP + H2O = 1-(5-phospho-beta-D-ribosyl)-5-[(5-phospho-beta-D-ribosylamino)methylideneamino]imidazole-4-carboxamide [RHEA:20049]
  1-(5-phospho-beta-D-ribosyl)-ATP + H2O = 1-(5-phospho-beta-D-ribosyl)-5'-AMP + diphosphate + H(+) [RHEA:22828]
Step 4 of 9: 1-(5-phosphoribosyl)-5-[(5-phosphoribosylamino)methylideneamino]imidazole-4-carboxamide isomerase (EC 5.3.1.16). Genes: hisA (BLX24_20915, A0A1S2VET7)
  1-(5-phospho-beta-D-ribosyl)-5-[(5-phospho-beta-D-ribosylamino)methylideneamino]imidazole-4-carboxamide = 5-[(5-phospho-1-deoxy-D-ribulos-1-ylimino)methylamino]-1-(5-phospho-beta-D-ribosyl)imidazole-4-carboxamide [RHEA:15469]
Step 5 of 9: imidazole glycerol-phosphate synthase (EC 4.3.2.10). Genes: hisF (BLX24_20905, A0A1S2VFL9)
  5-[(5-phospho-1-deoxy-D-ribulos-1-ylimino)methylamino]-1-(5-phospho-beta-D-ribosyl)imidazole-4-carboxamide + L-glutamine = D-erythro-1-(imidazol-4-yl)glycerol 3-phosphate + 5-amino-1-(5-phospho-beta-D-ribosyl)imidazole-4-carboxamide + L-glutamate + H(+) [RHEA:24793]
Step 5 of 9: imidazole glycerol-phosphate synthase (EC 4.3.2.10); glutaminase (EC 3.5.1.2). Genes: hisH (BLX24_20920, A0A1S2VES7)
  5-[(5-phospho-1-deoxy-D-ribulos-1-ylimino)methylamino]-1-(5-phospho-beta-D-ribosyl)imidazole-4-carboxamide + L-glutamine = D-erythro-1-(imidazol-4-yl)glycerol 3-phosphate + 5-amino-1-(5-phospho-beta-D-ribosyl)imidazole-4-carboxamide + L-glutamate + H(+) [RHEA:24793]
  L-glutamine + H2O = L-glutamate + NH4(+) [RHEA:15889]
Step 6 of 9: imidazoleglycerol-phosphate dehydratase (EC 4.2.1.19); histidinol-phosphatase (EC 3.1.3.15). Genes: hisB (BLX24_15235, A0A1S2VHW6)
  D-erythro-1-(imidazol-4-yl)glycerol 3-phosphate = 3-(imidazol-4-yl)-2-oxopropyl phosphate + H2O [RHEA:11040]
  L-histidinol phosphate + H2O = L-histidinol + phosphate [RHEA:14465]
Step 7 of 9: histidinol-phosphate transaminase (EC 2.6.1.9). Genes: hisC (BLX24_00525, A0A1S2VPF4)
  L-histidinol phosphate + 2-oxoglutarate = 3-(imidazol-4-yl)-2-oxopropyl phosphate + L-glutamate [RHEA:23744]
Step 9 of 9: histidinol dehydrogenase (EC 1.1.1.23). Genes: hisD (BLX24_00535, A0A1S2VQI3)
  L-histidinol + 2 NAD(+) + H2O = L-histidine + 2 NADH + 3 H(+) [RHEA:20641]
